Organism: Physcomitrium patens
Source: MapMan bin assignment (PLAZA 5.0)

Genes assigned to this bin (4):
LOC112288821, LOC112278081, LOC112284802, LOC112289634

MapMan bin: Cell cycle organisation > cytokinesis > phragmoplast disassembly > NACK-PQR signalling pathway > MAP-kinase (NRK/MPK)
Identifier: 13.4.4.1.4
Parent bin: Cell cycle organisation > cytokinesis > phragmoplast disassembly > NACK-PQR signalling pathway
